Organism: Lupinus angustifolius. Proteins placed by automatic annotation (unreviewed entries).

Sub-pathway: L-homocysteine from S-adenosyl-L-homocysteine
Step 1 of 1: adenosylhomocysteinase (EC 3.13.2.1). Genes: TanjilG_10990 (A0A1J7HAI7), TanjilG_31370 (A0A1J7HZ17), TanjilG_01213 (A0A1J7IK52), TanjilG_31371 (A0A1J7IU69), TanjilG_33025 (A0A4P1RNJ0)
  S-adenosyl-L-homocysteine + H2O = L-homocysteine + adenosine [RHEA:21708]

Pathway: L-homocysteine biosynthesis (amino-acid biosynthesis) in Lupinus angustifolius.
